Organism: Solanum lycopersicum
Source: MapMan bin assignment (MapMan store resource 539)

Genes assigned to this bin (3):
- ndhJ (NADH-plastoquinone oxidoreductase subunit J)
- Solyc00g500142
- Solyc00g500061

MapMan bin: Photosynthesis > photophosphorylation > chlororespiration > NADH dehydrogenase-like (NDH) complex > subcomplex A > component NdhJ
Identifier: 1.1.8.1.2.3
Parent bin: Photosynthesis > photophosphorylation > chlororespiration > NADH dehydrogenase-like (NDH) complex > subcomplex A
